RBM11: predicted functional interactions
Reactome functional interaction network. Organism: Homo sapiens.

- RBM11 has a predicted functional interaction (classifier score) with RBFOX3 (0.93), SCNM1 (0.89), ZCCHC8 (0.91).